Pathway: Viral life cycle - HIV-1 - Streptococcus australis
KEGG pathway saup03250
Organism: Streptococcus australis (Prokaryotes > Bacteria > Bacilli > Streptococcus)
The steps and any description are KEGG's general ones. This genome's genes are matched to them by orthology.
Class: Genetic Information Processing > Information processing in viruses

Genes
  ppiA (NCTC3168_01280): cyclophilin type peptidyl-prolyl cis-trans isomerase [K03767; EC 5.2.1.8]
